Pathway: Phosphotransferase system (PTS) - Desulfoscipio gibsoniae
KEGG pathway dgi02060
Organism: Desulfoscipio gibsoniae (Prokaryotes > Bacteria > Clostridia > Desulfoscipio)
The steps and any description are KEGG's general ones. This genome's genes are matched to them by orthology.
Class: Environmental Information Processing > Membrane transport

[Genes]
* Desgi_3343: phosphoenolpyruvate-protein kinase (PTS system EI component) [K08483; EC 2.7.3.9]
